Lipoprotein biosynthesis (N-acyl transfer) in Taylorella asinigenitalis MCE3

Class: Protein modification. Proteins placed by automatic annotation (unreviewed entries).

Member: apolipoprotein N-acyltransferase (EC 2.3.1.269). Genes: lnt (TASI_1346, G4QA16)
  N-terminal S-1,2-diacyl-sn-glyceryl-L-cysteinyl-[lipoprotein] + a glycerophospholipid = N-acyl-S-1,2-diacyl-sn-glyceryl-L-cysteinyl-[lipoprotein] + a 2-acyl-sn-glycero-3-phospholipid + H(+) [RHEA:48228]
